A KEGG organism pathway
Organism: Cavia porcellus (domestic guinea pig) (Eukaryotes > Animals > Mammals > Rodents)
Genes are placed on KEGG's reference pathway by orthology. The organism may not use every step.

Interactions and regulation (reference wiring, genes placed by orthology):
  Abl1/Bcr activates Grb2 and Stat5b/100716811 [STAT5A].
  Abl1/Bcr activates the complex of Crk/Crkl + Cbl and Shc1 group (Shc1, Shc2, Shc3, Shc4) by phosphorylation.
  Abl1/Bcr acts indirectly on Myc.
  The complex of Crk/Crkl + Cbl activates Pik3cd group (Pik3cd, Pik3cb, Pik3ca, Pik3r1, Pik3r2, Pik3r3).
  Pik3cd group is linked to Akt1/Akt2/Akt3 via Phosphatidylinositol-3,4,5-trisphosphate.
  Akt1/Akt2/Akt3 activates Chuk/Ikbkb/Ikbkg and Mdm2 by phosphorylation.
  Akt1/Akt2/Akt3 inhibits Bad and Cdkn1b by phosphorylation.
  Bad inhibits Bcl2l1.
  Chuk/Ikbkb/Ikbkg phosphorylates Nfkbia.
  Mdm2 inhibits Tp53.
  Grb2 activates Gab2 and Sos1/Sos2.
  Gab2 activates Pik3cd group and Ptpn11.
  Sos1/Sos2 activates Hras/Kras/Nras.
  Hras/Kras/Nras activates Braf/Raf1/Araf.
  Braf/Raf1/Araf activates Map2k1/Map2k2 by phosphorylation.
  Map2k1/Map2k2 activates Mapk1/Mapk3 by phosphorylation.
  Stat5b/100716811 [STAT5A] induces expression of Bcl2l1.
  Nfkb1/Rela dissociates from Nfkbia.
  100731972 [CDKN2A] has lost its interaction with Mdm2.
  Tp53 induces expression of Cdkn1a.
  Cdkn1a inhibits the complex of Cdk4/Cdk6 + Ccnd1.
  The complex of Cdk4/Cdk6 + Ccnd1 phosphorylates Rb1.
  100731972 [CDKN2A] has lost its interaction with the complex of Cdk4/Cdk6 + Ccnd1.
  Tp53 has lost its interaction with Cdkn1a, Gadd45a/Gadd45b, Bax, Bak1, Ddb2 and Polk.
  E2f1/E2f2/E2f3 dissociates from Rb1.
  Tgfb1/Tgfb2/Tgfb3 activates the complex of Tgfbr2 + Tgfbr1.
  The complex of Tgfbr2 + Tgfbr1 activates Smad3 by phosphorylation.
  Smad4 binds Smad3.
  Mecom activates the complex of Hdac2/Hdac1 + Ctbp1/Ctbp2.
  Mecom/Runx1 activates the complex of Hdac2/Hdac1 + Ctbp1/Ctbp2.

Genes:
  Pik3cd (100720622): phosphatidylinositol 4,5-bisphosphate 3-kinase catalytic subunit delta isoform isoform X1 [K00922; EC 2.7.1.153]
  Pik3cb (100727986): phosphatidylinositol 4,5-bisphosphate 3-kinase catalytic subunit beta isoform [K00922; EC 2.7.1.153]
  Pik3ca (100735084): LOW QUALITY PROTEIN: phosphatidylinositol 4,5-bisphosphate 3-kinase catalytic subunit alpha isoform [K00922; EC 2.7.1.153]
  Cdk4 (100717960): cyclin-dependent kinase 4 [K02089; EC 2.7.11.22]
  Cdk6 (100732773): cyclin-dependent kinase 6 [K02091; EC 2.7.11.22]
  Bad (100734151): bcl2-associated agonist of cell death isoform X2 [K02158]
  Bax (100730890): apoptosis regulator BAX isoform X1 [K02159]
  Nfkb1 (100730075): nuclear factor NF-kappa-B p105 subunit isoform X1 [K02580]
  Pik3r1 (100730242): LOW QUALITY PROTEIN: phosphatidylinositol 3-kinase regulatory subunit alpha [K02649]
  Pik3r2 (100734044): phosphatidylinositol 3-kinase regulatory subunit beta [K02649]
  Pik3r3 (100734206): phosphatidylinositol 3-kinase regulatory subunit gamma isoform X1 [K02649]
  Hras (100735038): GTPase HRas isoform X1 [K02833]
  Sos1 (100721165): LOW QUALITY PROTEIN: son of sevenless homolog 1 [K03099]
  Sos2 (100726398): son of sevenless homolog 2 [K03099]
  Polk (100726233): DNA polymerase kappa [K03511; EC 2.7.7.7]
  Grb2 (100715453): growth factor receptor-bound protein 2 [K04364]
  Braf (100717765): LOW QUALITY PROTEIN: serine/threonine-protein kinase B-raf [K04365; EC 2.7.11.1]
  Raf1 (100720110): RAF proto-oncogene serine/threonine-protein kinase isoform X2 [K04366; EC 2.7.11.1]
  Map2k1 (100712888): dual specificity mitogen-activated protein kinase kinase 1 isoform X2 [K04368; EC 2.7.12.2]
  Map2k2 (100728923): dual specificity mitogen-activated protein kinase kinase 2 [K04369; EC 2.7.12.2]
  Mapk1 (100715180): mitogen-activated protein kinase 1 [K04371; EC 2.7.11.24]
  Mapk3 (100725692): mitogen-activated protein kinase 3 [K04371; EC 2.7.11.24]
  Myc (100724557): myc proto-oncogene protein isoform X2 [K04377]
  Tgfbr2 (100718284): TGF-beta receptor type-2 isoform X3 [K04388; EC 2.7.11.30]
  Gadd45a (100719739): growth arrest and DNA damage-inducible protein GADD45 alpha [K04402]
  Gadd45b (100730773): growth arrest and DNA damage-inducible protein GADD45 beta [K04402]
  Crk (100718486): adapter molecule crk [K04438]
  Crkl (100723968): crk-like protein [K04438]
  Tp53 (100379269): cellular tumor antigen p53 [K04451]
  Akt1 (100714724): RAC-alpha serine/threonine-protein kinase [K04456; EC 2.7.11.1]
  Akt2 (100719925): RAC-beta serine/threonine-protein kinase [K04456; EC 2.7.11.1]
  Akt3 (100724315): LOW QUALITY PROTEIN: RAC-gamma serine/threonine-protein kinase [K04456; EC 2.7.11.1]
  Mecom (100727638): MDS1 and EVI1 complex locus protein EVI1 isoform X2 [K04462; EC 2.1.1.367]
  Chuk (100726357): inhibitor of nuclear factor kappa-B kinase subunit alpha isoform X1 [K04467; EC 2.7.11.10]
  Ctbp1 (100730806): C-terminal-binding protein 1 [K04496; EC 1.1.1.428]
  Ctbp2 (100734125): C-terminal-binding protein 2 isoform X1 [K04496; EC 1.1.1.428]
  Smad4 (100717853): mothers against decapentaplegic homolog 4 isoform X1 [K04501]
  Ccnd1 (100729808): G1/S-specific cyclin-D1 [K04503]
  Bcl2l1 (100730495): bcl-2-like protein 1 [K04570]
  Tgfbr1 (100715237): TGF-beta receptor type-1 isoform X1 [K04674; EC 2.7.11.30]
  Cbl (100725041): E3 ubiquitin-protein ligase CBL [K04707; EC 2.3.2.27]
  Nfkbia (100723189): NF-kappa-B inhibitor alpha [K04734]
  Rela (100724366): transcription factor p65 isoform X1 [K04735]
  Hdac2 (100715675): histone deacetylase 2 [K06067; EC 3.5.1.98]
  Hdac1 (100728529): histone deacetylase 1 [K06067; EC 3.5.1.98]
  Shc1 (100734561): SHC-transforming protein 1 isoform X2 [K06279]
  Rb1 (100716297): LOW QUALITY PROTEIN: retinoblastoma-associated protein [K06618]
  Abl1 (100720976): tyrosine-protein kinase ABL1 isoform X1 [K06619; EC 2.7.10.2]
  E2f3 (100722981): transcription factor E2F3 isoform X1 [K06620]
  100731972: cyclin-dependent kinase inhibitor 2A [K06621]
  Cdkn1b (100729359): cyclin-dependent kinase inhibitor 1B [K06624]
  Cdkn1a (100720449): cyclin-dependent kinase inhibitor 1 [K06625]
  Mdm2 (100724684): E3 ubiquitin-protein ligase Mdm2 isoform X1 [K06643; EC 2.3.2.27]
  Ikbkb (100724538): inhibitor of nuclear factor kappa-B kinase subunit beta isoform X1 [K07209; EC 2.7.11.10]
  Ikbkg (100722308): NF-kappa-B essential modulator isoform X1 [K07210]
  Ptpn11 (100732797): LOW QUALITY PROTEIN: tyrosine-protein phosphatase non-receptor type 11 [K07293; EC 3.1.3.48]
  Kras (100716262): GTPase KRas isoform X3 [K07827]
  Nras (100135584): GTPase NRas [K07828]
  Gab2 (100732375): GRB2-associated-binding protein 2 [K08091]
  Runx1 (100724149): runt-related transcription factor 1 isoform X2 [K08367]
  Araf (100727629): serine/threonine-protein kinase A-Raf [K08845; EC 2.7.11.1]
  Bcr (100718992): LOW QUALITY PROTEIN: breakpoint cluster region protein [K08878; EC 2.7.11.1]
  E2f2 (100714679): LOW QUALITY PROTEIN: transcription factor E2F2 [K09389]
  Ddb2 (100726538): DNA damage-binding protein 2 isoform X1 [K10140]
  100716811: signal transducer and activator of transcription 5A [K11223]
  Stat5b (100716532): signal transducer and activator of transcription 5B isoform X2 [K11224]
  Tgfb1 (100135628): transforming growth factor beta-1 precursor [K13375]
  Tgfb2 (100720726): transforming growth factor beta-2 isoform X3 [K13376]
  Tgfb3 (100715426): transforming growth factor beta-3 [K13377]
  Bak1 (100734553): bcl-2 homologous antagonist/killer isoform X2 [K14021]
  Shc2 (100723025): SHC-transforming protein 2 [K17447]
  Shc3 (100732336): SHC-transforming protein 3 [K17448]
  Shc4 (100717842): SHC-transforming protein 4 [K17449]
  E2f1 (100729531): transcription factor E2F1 [K17454]
  Smad3 (100731807): mothers against decapentaplegic homolog 3 isoform X1 [K23605]

This pathway is Chronic myeloid leukemia - Cavia porcellus (domestic guinea pig).
KEGG pathway cpoc05220
Class: Human Diseases > Cancer: specific types
